Organism: Vanilla planifolia
Source: MapMan bin assignment (PLAZA 5.0)

Geranyl synthase complex (1):
HPP92_007316

Farnesyl synthase (2):
HPP92_023136, HPP92_023137

Synthase (4):
HPP92_007316, HPP92_020400, HPP92_027021, HPP92_027029

MapMan bin: Secondary metabolism > terpenoids > isoprenyl diphosphate biosynthesis
Identifier: 9.1.3
Parent bin: Secondary metabolism > terpenoids
Child terms with annotated genes: Secondary metabolism > terpenoids > isoprenyl diphosphate biosynthesis > geranyl diphosphate synthase complex (1); Secondary metabolism > terpenoids > isoprenyl diphosphate biosynthesis > farnesyl diphosphate synthase (2); Secondary metabolism > terpenoids > isoprenyl diphosphate biosynthesis > isoprenyl diphosphate synthase (IDS) (4)
